Pentose phosphate pathway in Pedobacter kyonggii

Class: Carbohydrate degradation. Proteins placed by automatic annotation (unreviewed entries).

Sub-pathway: D-ribose 5-phosphate from D-ribulose 5-phosphate (non-oxidative stage)
Step 1 of 1: ribose-5-phosphate isomerase (EC 5.3.1.6). Genes: rpiA (EYS08_16750, A0A4Q9HAE0)
  aldehydo-D-ribose 5-phosphate = D-ribulose 5-phosphate [RHEA:14657]

Sub-pathway: D-glyceraldehyde 3-phosphate and beta-D-fructose 6-phosphate from D-ribose 5-phosphate and D-xylulose 5-phosphate (non-oxidative stage)
Step 2 of 3: transaldolase (EC 2.2.1.2). Genes: fsa (EYS08_23740, A0A4Q9H6S3)
  D-sedoheptulose 7-phosphate + D-glyceraldehyde 3-phosphate = D-erythrose 4-phosphate + beta-D-fructose 6-phosphate [RHEA:17053]

Sub-pathway: D-ribulose 5-phosphate from D-glucose 6-phosphate (oxidative stage)
Step 1 of 3: glucose-6-phosphate dehydrogenase (NADP(+)) (EC 1.1.1.49); glucose-6-phosphate dehydrogenase [NAD(P)(+)] (EC 1.1.1.363). Genes: zwf (EYS08_18605, A0A4Q9H9A2)
  D-glucose 6-phosphate + NADP(+) = 6-phospho-D-glucono-1,5-lactone + NADPH + H(+) [RHEA:15841]
Step 2 of 3: 6-phosphogluconolactonase (EC 3.1.1.31). Genes: pgl (EYS08_18610, A0A4Q9H9C1)
  6-phospho-D-glucono-1,5-lactone + H2O = 6-phospho-D-gluconate + H(+) [RHEA:12556]
Step 3 of 3: phosphogluconate dehydrogenase (NADP(+)-dependent, decarboxylating) (EC 1.1.1.44). Genes: gndA (EYS08_18600, A0A4Q9H9E4)
  6-phospho-D-gluconate + NADP(+) = D-ribulose 5-phosphate + CO2 + NADPH [RHEA:10116]
